Cysteine biosynthesis I

Organism: Vitis vinifera
Source: Plant Reactome R-VVN-1119331; GO: L-cysteine biosynthetic process (GO:0019344)

Inferred computationally, by protein orthology, from the curated rice pathway; names of forms and residue numbers follow that pathway's proteins.

Part of: Amino acid biosynthesis

Steps in order:

Step 1: Serine O-acetyltransferase
Equation: L-Ser + Ac-CoA → OAcSer + CoA-SH
Location: cytosol
Catalyst: Serine O-acetyltransferase, L-serine O-acetyltransferase activity (EC 2.3.1.30)
Where:
  L-Ser = L-serine zwitterion
  Ac-CoA = acetyl-CoA(4-)
  OAcSer = O-acetyl-L-serine
  CoA-SH = coenzyme A(4-)
  Serine O-acetyltransferase = any of Vitvi11g01377, Vitvi04g01558, Homologues of serine acetyltransferase protein (LOC_OS03G08660.1)
  Homologues of serine acetyltransferase protein (LOC_OS03G08660.1) = any of Vitvi19g00654, Vitvi10g00224
Followed by: step 2

Step 2: Cysteine synthase
Equation: OAcSer + H2S → L-Cys + CH3COO-
Location: cytosol
Catalyst: Cysteine synthase, cysteine synthase activity (EC 2.5.1.47)
Where:
  H2S = hydrosulfide
  L-Cys = L-cysteine zwitterion
  CH3COO- = acetic acid
  Cysteine synthase = any of Vitvi14g00407, Vitvi05g01624

Members (6): Vitvi04g01558, Vitvi05g01624, Vitvi10g00224, Vitvi11g01377, Vitvi14g00407, Vitvi19g00654